Organism: Sporomusa termitida. Proteins placed by automatic annotation (unreviewed entries).

Sub-pathway: phenylpyruvate from prephenate
Step 1 of 1: prephenate dehydratase (EC 4.2.1.51). Genes: pheA (SPTER_23770, A0A517DUJ0)
  prephenate + H(+) = 3-phenylpyruvate + CO2 + H2O [RHEA:21648]

Pathway: L-phenylalanine biosynthesis (amino-acid biosynthesis) in Sporomusa termitida.
